Pathway: Amyotrophic lateral sclerosis - Orcinus orca (killer whale)
KEGG pathway oor05014
Organism: Orcinus orca (killer whale) (Eukaryotes > Animals > Mammals > Artiodactyla)
Genes are placed on KEGG's reference pathway by orthology. The organism may not use every step.
Class: Human Diseases > Neurodegenerative disease

Amyotrophic lateral sclerosis (ALS) is a neurodegenerative disorder characterized by a progressive degeneration of motor neurons in the brain and spinal cord. In 90% of patients, ALS is sporadic, with no clear genetic linkage. On the other hand, the remaining 10% of cases show familial inheritance, with mutations in SOD1, TDP43(TARDBP), FUS, or C9orf72 genes being the most frequent causes. In spite of such difference, familial ALS and sporadic ALS have similarities in their pathological features. Proposed disease mechanisms contributing to motor neuron degeneration in ALS are: impaired proteostasis, aberrant RNA processing, mitochondrial disfunction and oxidative stress, microglia activation, and axonal dysfunction.

## Interactions and regulation (reference wiring, genes placed by orthology)
* APAF1 activates CASP9.
* CASP9 activates CASP3.
* CASP1 activates BID.
* TARDBP inhibits ND1 group (ND1, ND2, ND3, ND4, ND4L, ND5, ND6, NDUFV1, NDUFV2, NDUFV3, NDUFA2, NDUFA3, COXFA4, COXFA4L2, NDUFA5, NDUFA6, NDUFA7, NDUFA8, NDUFA9, NDUFA10, NDUFAB1, NDUFA11, NDUFA12, NDUFA13, NDUFB1, NDUFB2, NDUFB3, NDUFB4, NDUFB5, NDUFB6, NDUFB7, NDUFB8, NDUFB9, NDUFB10, NDUFB11, NDUFS1, NDUFS2, NDUFS3, NDUFS4, NDUFS5, NDUFS6, NDUFS7, NDUFS8, NDUFC1, NDUFC2, 117202624 [NDUFA1], 101279080 [NDUFA4], 117197517 [NDUFA4], 117199347 [NDUFA4], 117203566 [NDUFA4], 101281008 [NDUFB1], 101278952 [NDUFB2], 101282167 [NDUFB2], 101289993 [NDUFB4], 101280311 [NDUFB11], 101271821 [NDUFC1], 101277306 [NDUFC2]).
* BCL2L1 has lost its interaction with 105747906 [CYC] group (105747906 [CYC], 101283052 [CYC], 101275631 [CYC], 105747703 [CYC], 101272869 [CYC], 117203203 [CYC]).
* 105747906 [CYC] group activates CASP9.
* BAX indirectly activates 105747906 [CYC] group.
* BAD indirectly activates 105747906 [CYC] group.
* BCL2 binds SOD1.
* SOD1 activates Superoxide/Hydrogen peroxide/Peroxynitrite.
* SOD1 inhibits BCL2, TOMM40L/TOMM40 and VDAC1.
* SOD1 indirectly inhibits SDHA group (SDHA, SDHB, SDHC, SDHD, 101275408 [SDHC], 101277363 [SDHD]) and COX3 group (COX3, COX1, COX2, COX7A2L, 101287815 [COX4], 101278353 [COX4], 101289495 [COX5A], 101287413 [COX5B], 101289884 [COX5B], 101288308 [COX6A], 101282104 [COX6A], 101289435 [COX6A], 101274306 [COX6B], 101289868 [COX6B], 117202988 [COX6C], 117203493 [COX6C], 101287635 [COX7A], 101275626 [COX7B], 101278311 [COX7B], 101272241 [COX7B], 117197361 [COX7C], 117198668 [COX7C], 117201473 [COX7C], 117201652 [COX7C], 105748355 [COX8], 117198471 [COX8], 117200905 [COX8], 117203191 [COX8]).
* Superoxide/Hydrogen peroxide/Peroxynitrite inhibits SLC1A2.
* BCL2 has lost its interaction with 105747906 [CYC] group.
* ALS2 binds RAC1.
* ALS2 has lost its interaction with RAB5A/101275059 [RAB5A].
* NOS2 activates Nitric oxide.
* The complex of TBK1 + TANK activates SMCR8 by phosphorylation.
* The complex of TBK1 + TANK has lost its interaction with OPTN/101275093 [OPTN] and SQSTM1.
* SQSTM1 has lost its interaction with MAP1LC3A/MAP1LC3B/MAP1LC3C.
* OPTN/101275093 [OPTN] has lost its interaction with MAP1LC3A/MAP1LC3B/MAP1LC3C.
* MTOR inhibits the complex of ULK1/ULK2 + ATG13 + RB1CC1 + ATG101 by phosphorylation.
* The complex of C9orf72 + WDR41 + SMCR8 activates RAB8A/RAB39B.
* RAB1A has lost its interaction with C9orf72.
* C9orf72 has lost its interaction with the complex of ULK1/ULK2 + ATG13 + RB1CC1 + ATG101.
* AMBRA1 activates the complex of BECN1/BECN2 + PIK3R4 + NRBF2/101277227 [NRBF2] + PIK3C3 + ATG14 by phosphorylation.
* The complex of BECN1/BECN2 + PIK3R4 + NRBF2/101277227 [NRBF2] + PIK3C3 + ATG14 activates 1-Phosphatidyl-1D-myo-inositol 3-phosphate.
* 1-Phosphatidyl-1D-myo-inositol 3-phosphate activates WIPI1/WIPI2.
* ATG2B/ATG2A binds WIPI1/WIPI2.
* SOD1 inhibits the complex of PSMA6 group (PSMA6, PSMA2, PSMA4, PSMA8, PSMA7, PSMA5, PSMA1, PSMA3, PSMB6, PSMB7, PSMB3, PSMB2, PSMB5, PSMB1, PSMB4) + PSMC2 group (PSMC2, PSMC1, PSMC4, PSMC6, PSMC3, PSMC5, PSMD2, PSMD1, PSMD3, PSMD9, PSMD12, PSMD11, PSMD6, PSMD7, PSMD13, PSMD4, PSMD14, PSMD8, 101290377 [PSMC2]) by phosphorylation.
* SOD1 has lost its interaction with PPP3CC group (PPP3CC, PPP3CA, PPP3CB, PPP3R2, PPP3R1).
* SOD1 inhibits DERL1.
* PPP3CC group has lost its interaction with TARDBP.
* TARDBP indirectly inhibits the complex of PSMA6 group + PSMC2 group.
* The complex of ULK1/ULK2 + ATG13 + ATG101 activates the complex of BECN1/BECN2 + PIK3R4 + NRBF2/101277227 [NRBF2] + PIK3C3 + ATG14 by phosphorylation.
* NCBP1 binds RNA.
* NXF1 group (NXF1, 101286095 [NXF], 101287280 [NXF], 101287516 [NXF]) binds RNA.
* ALYREF binds RNA.
* NXT2/NXT1 binds RNA.
* SRSF3/SRSF7/101285243 [SRSF3] binds RNA.
* HDAC6 activates TARDBP by ubiquitination.
* TARDBP has lost its interaction with RNA.
* FUS has lost its interaction with RNA.
* ATXN2L/ATXN2 has lost its interaction with RNA.
* HNRNPA3 group (HNRNPA3, HNRNPA1, HNRNPA1L3, HNRNPA2B1, 101288330 [HNRNPA1_3], 101274438 [HNRNPA1_3], 101269526 [HNRNPA1_3], 101271809 [HNRNPA1_3], 101277757 [HNRNPA1_3], 105748200 [HNRNPA1_3], 101277422 [HNRNPA1_3], 101286082 [HNRNPA1_3], 117201966 [HNRNPA1_3], 101270382 [HNRNPA2B1], 117202385 [HNRNPA2B1]) has lost its interaction with RNA.
* L-Glutamate activates GRIA1 group (GRIA1, GRIA2, GRIN1, GRIN2A, GRIN2B, GRIN2C, GRIN2D).
* SOD1 inhibits HSPA5 by phosphorylation.
* HSPA5 inhibits ATF6, ERN1 and EIF2AK3 by phosphorylation.
* ERN1 activates XBP1 and TRAF2.
* TRAF2 activates MAP3K5 and 101272972 [CASP12].
* ATF6 induces expression of DDIT3.
* EIF2AK3 activates EIF2S1.
* EIF2S1 activates ATF4.
* ATF4 induces expression of DDIT3.
* CHCHD10 has lost its interaction with TARDBP.
* VAPB inhibits ATF6 by phosphorylation.
* TNF activates TNFRSF1A/TNFRSF1B.
* TNFRSF1A/TNFRSF1B activates DAXX.
* DAXX activates MAP3K5.
* MAP3K5 activates MAP2K3 and MAP2K6 by phosphorylation.
* MAP2K6 activates MAPK13 group (MAPK13, MAPK14, 101287579 [P38], 101287833 [P38]) by phosphorylation.
* MAPK13 group phosphorylates NEFL, NEFM and NEFH.
* NEFH inhibits KIF5C group (KIF5C, KIF5B, KIF5A, KLC3, KLC2, KLC1, KLC4).
* NEFM inhibits KIF5C group.
* NEFL inhibits KIF5C group.
* MAP2K3 activates MAPK13 group by phosphorylation.
* NOS1 activates Nitric oxide.
* Copper activates SOD1.
* SOD1 activates Hydrogen peroxide.
* GPX3 group (GPX3, GPX7, GPX2, GPX1, GPX8, 101286782 [gpx]) activates H2O.
* CAT activates H2O.
* SOD1 activates Hydroxyl radical.
* Hydroxyl radical inhibits NEFL, NEFM and NEFH.
* SOD1 inhibits NEFL.
* PRPH binds NEFL, NEFM and NEFH.
* SOD1 inhibits the complex of HAP1 + DCTN1 group (DCTN1, DCTN2, DCTN3, DCTN4, DCTN5, DCTN6, ACTR1A, ACTR1B, ACTR10, 101289845 [DCTN6]) + DNAH11 group (DNAH11, DNAH5, DNAH10, DNAH9, DNAH3, DNAH6, DNAH8, DNAH17, DNAH1, DNAH2, DNAH12, DNAH7, DNALI1, DNAI1, DNAI2, DNAL1, DNAL4).

## Genes
* TP53 (101285670): cellular tumor antigen p53 isoform X2 [K04451]
* CASP1 (101289850): caspase-1 [K01370; EC 3.4.22.36]
* BID (101277745): BH3-interacting domain death agonist isoform X1 [K04726]
* BCL2 (101276750): apoptosis regulator Bcl-2 [K02161]
* BCL2L1 (101288063): bcl-2-like protein 1 isoform X1 [K04570]
* BAX (101285349): apoptosis regulator BAX isoform X1 [K02159]
* BAD (101274967): bcl2-associated agonist of cell death [K02158]
* APAF1 (101280303): apoptotic protease-activating factor 1 isoform X4 [K02084]
* 105747906: cytochrome c [K08738]
* 101283052: cytochrome c [K08738]
* 101275631: cytochrome c [K08738]
* 105747703: cytochrome c [K08738]
* 101272869: cytochrome c [K08738]
* 117203203: cytochrome c [K08738]
* CASP9 (101271677): caspase-9 isoform X1 [K04399; EC 3.4.22.62]
* CASP3 (101289847): caspase-3 isoform X2 [K02187; EC 3.4.22.56]
* SOD1 (101280711): superoxide dismutase [Cu-Zn] [K04565; EC 1.15.1.1]
* ND1 (72909410): NADH dehydrogenase subunit 1 [K03878; EC 7.1.1.2]
* ND2 (72909413): NADH dehydrogenase subunit 2 [K03879; EC 7.1.1.2]
* ND3 (72909422): NADH dehydrogenase subunit 3 [K03880; EC 7.1.1.2]
* ND4 (72909401): NADH dehydrogenase subunit 4 [K03881; EC 7.1.1.2]
* ND4L (72909423): NADH dehydrogenase subunit 4L [K03882; EC 7.1.1.2]
* ND5 (72909426): NADH dehydrogenase subunit 5 [K03883; EC 7.1.1.2]
* ND6 (72909403): NADH dehydrogenase subunit 6 [K03884; EC 7.1.1.2]
* NDUFV1 (101289424): NADH dehydrogenase [ubiquinone] flavoprotein 1, mitochondrial [K03942; EC 7.1.1.2]
* NDUFV2 (101274683): NADH dehydrogenase [ubiquinone] flavoprotein 2, mitochondrial [K03943; EC 7.1.1.2]
* NDUFV3 (101280712): NADH dehydrogenase [ubiquinone] flavoprotein 3, mitochondrial isoform X3 [K03944]
* 117202624: NADH dehydrogenase [ubiquinone] 1 alpha subcomplex subunit 1-like [K03945]
* NDUFA2 (101290492): NADH dehydrogenase [ubiquinone] 1 alpha subcomplex subunit 2 [K03946]
* NDUFA3 (101278388): NADH dehydrogenase [ubiquinone] 1 alpha subcomplex subunit 3 isoform X2 [K03947]
* COXFA4 (101280277): cytochrome c oxidase subunit NDUFA4 [K03948]
* COXFA4L2 (101275613): NADH dehydrogenase [ubiquinone] 1 alpha subcomplex subunit 4-like 2 [K03948]
* 101279080: cytochrome c oxidase subunit NDUFA4 [K03948]
* 117197517: cytochrome c oxidase subunit NDUFA4-like [K03948]
* 117199347: cytochrome c oxidase subunit NDUFA4-like [K03948]
* 117203566: cytochrome c oxidase subunit NDUFA4-like [K03948]
* NDUFA5 (101282532): NADH dehydrogenase [ubiquinone] 1 alpha subcomplex subunit 5 [K03949]
* NDUFA6 (101272964): NADH dehydrogenase [ubiquinone] 1 alpha subcomplex subunit 6 isoform X1 [K03950]
* NDUFA7 (101289975): NADH dehydrogenase [ubiquinone] 1 alpha subcomplex subunit 7 isoform X1 [K03951]
* NDUFA8 (101276332): NADH dehydrogenase [ubiquinone] 1 alpha subcomplex subunit 8 [K03952]
* NDUFA9 (101276458): NADH dehydrogenase [ubiquinone] 1 alpha subcomplex subunit 9, mitochondrial isoform X2 [K03953]
* NDUFA10 (101269174): NADH dehydrogenase [ubiquinone] 1 alpha subcomplex subunit 10, mitochondrial [K03954]
* NDUFAB1 (101275506): acyl carrier protein, mitochondrial [K03955]
* NDUFA11 (101276536): NADH dehydrogenase [ubiquinone] 1 alpha subcomplex subunit 11 [K03956]
* NDUFA12 (101287214): NADH dehydrogenase [ubiquinone] 1 alpha subcomplex subunit 12 [K11352]
* NDUFA13 (101288751): LOW QUALITY PROTEIN: NADH dehydrogenase [ubiquinone] 1 alpha subcomplex subunit 13 [K11353]
* NDUFB1 (101288261): NADH dehydrogenase [ubiquinone] 1 beta subcomplex subunit 1 [K03957]
* 101281008: NADH dehydrogenase [ubiquinone] 1 beta subcomplex subunit 1-like [K03957]
* NDUFB2 (101277437): NADH dehydrogenase [ubiquinone] 1 beta subcomplex subunit 2, mitochondrial [K03958]
* 101278952: LOW QUALITY PROTEIN: NADH dehydrogenase [ubiquinone] 1 beta subcomplex subunit 2, mitochondrial-like [K03958]
* 101282167: NADH dehydrogenase [ubiquinone] 1 beta subcomplex subunit 2, mitochondrial-like [K03958]
* NDUFB3 (101282935): NADH dehydrogenase [ubiquinone] 1 beta subcomplex subunit 3 [K03959]
* NDUFB4 (101284850): NADH dehydrogenase [ubiquinone] 1 beta subcomplex subunit 4 [K03960]
* 101289993: NADH dehydrogenase [ubiquinone] 1 beta subcomplex subunit 4-like [K03960]
* NDUFB5 (101276092): NADH dehydrogenase [ubiquinone] 1 beta subcomplex subunit 5, mitochondrial isoform X1 [K03961]
* NDUFB6 (101283098): NADH dehydrogenase [ubiquinone] 1 beta subcomplex subunit 6 isoform X1 [K03962]
* NDUFB7 (101269570): NADH dehydrogenase [ubiquinone] 1 beta subcomplex subunit 7 [K03963]
* NDUFB8 (101282465): NADH dehydrogenase [ubiquinone] 1 beta subcomplex subunit 8, mitochondrial isoform X3 [K03964]
* NDUFB9 (101277485): NADH dehydrogenase [ubiquinone] 1 beta subcomplex subunit 9 isoform X1 [K03965]
* NDUFB10 (101279385): NADH dehydrogenase [ubiquinone] 1 beta subcomplex subunit 10 [K03966]
* NDUFB11 (101276209): NADH dehydrogenase [ubiquinone] 1 beta subcomplex subunit 11, mitochondrial [K11351]
* 101280311: NADH dehydrogenase [ubiquinone] 1 beta subcomplex subunit 11, mitochondrial-like [K11351]
* NDUFS1 (101269912): NADH-ubiquinone oxidoreductase 75 kDa subunit, mitochondrial [K03934; EC 7.1.1.2]
* NDUFS2 (101277400): NADH dehydrogenase [ubiquinone] iron-sulfur protein 2, mitochondrial isoform X1 [K03935; EC 7.1.1.2]
* NDUFS3 (101275970): NADH dehydrogenase [ubiquinone] iron-sulfur protein 3, mitochondrial [K03936; EC 7.1.1.2]
* NDUFS4 (101281506): NADH dehydrogenase [ubiquinone] iron-sulfur protein 4, mitochondrial isoform X1 [K03937]
* NDUFS5 (101288800): NADH dehydrogenase [ubiquinone] iron-sulfur protein 5 [K03938]
* NDUFS6 (101277019): NADH dehydrogenase [ubiquinone] iron-sulfur protein 6, mitochondrial [K03939]
* NDUFS7 (101289305): NADH dehydrogenase [ubiquinone] iron-sulfur protein 7, mitochondrial isoform X7 [K03940; EC 7.1.1.2]
* NDUFS8 (101269404): NADH dehydrogenase [ubiquinone] iron-sulfur protein 8, mitochondrial isoform X1 [K03941; EC 7.1.1.2]
* NDUFC1 (101284218): NADH dehydrogenase [ubiquinone] 1 subunit C1, mitochondrial [K03967]
* 101271821: NADH dehydrogenase [ubiquinone] 1 subunit C1, mitochondrial-like [K03967]
* NDUFC2 (101290330): NADH dehydrogenase [ubiquinone] 1 subunit C2 [K03968]
* 101277306: NADH dehydrogenase [ubiquinone] 1 subunit C2-like [K03968]
* SDHA (101271279): succinate dehydrogenase [ubiquinone] flavoprotein subunit, mitochondrial isoform X1 [K00234; EC 1.3.5.1]
* SDHB (101278085): succinate dehydrogenase [ubiquinone] iron-sulfur subunit, mitochondrial [K00235; EC 1.3.5.1]
* SDHC (101275820): succinate dehydrogenase cytochrome b560 subunit, mitochondrial [K00236]
* 101275408: succinate dehydrogenase (ubiquinone) cytochrome b560 subunit [K00236]
* 101277363: succinate dehydrogenase (ubiquinone) membrane anchor subunit [K00237]
* SDHD (101271681): succinate dehydrogenase [ubiquinone] cytochrome b small subunit, mitochondrial isoform X1 [K00237]
* 101274086: cytochrome b-c1 complex subunit Rieske, mitochondrial [K00411; EC 7.1.1.8]
* CYTB (72909427): cytochrome b [K00412]
* 101282531: cytochrome c1, heme protein, mitochondrial [K00413]
* 101286248: cytochrome b-c1 complex subunit 1, mitochondrial isoform X4 [K00414]
* 101269781: cytochrome b-c1 complex subunit 2, mitochondrial [K00415]
* 101279534: cytochrome b-c1 complex subunit 6, mitochondrial isoform X1 [K00416]
* 101282996: cytochrome b-c1 complex subunit 7 [K00417]
* 101271752: cytochrome b-c1 complex subunit 7-like [K00417]
* 101289974: cytochrome b-c1 complex subunit 7-like [K00417]
* 101271385: cytochrome b-c1 complex subunit 8 [K00418]
* 125960973: cytochrome b-c1 complex subunit 8-like [K00418]
* 101282440: cytochrome b-c1 complex subunit 9 [K00419]
* 101276993: cytochrome b-c1 complex subunit 10 [K00420]
* 101287995: cytochrome b-c1 complex subunit 10-like [K00420]
* 117202030: cytochrome b-c1 complex subunit 10-like [K00420]
* COX3 (72909398): cytochrome c oxidase subunit III [K02262]
* COX1 (72909418): cytochrome c oxidase subunit I [K02256; EC 7.1.1.9]
* COX2 (72909420): cytochrome c oxidase subunit II [K02261]
* 101287815: cytochrome c oxidase subunit 4 isoform 2, mitochondrial [K02263]
* 101278353: cytochrome c oxidase subunit 4 isoform 1, mitochondrial [K02263]
* 101289495: cytochrome c oxidase subunit 5A, mitochondrial isoform X3 [K02264]
* 101287413: cytochrome c oxidase subunit 5B, mitochondrial [K02265]
* 101289884: LOW QUALITY PROTEIN: cytochrome c oxidase subunit 5B, mitochondrial-like [K02265]
* 101288308: cytochrome c oxidase subunit 6A2, mitochondrial [K02266]
* 101282104: cytochrome c oxidase subunit 6A1, mitochondrial [K02266]
* 101289435: cytochrome c oxidase subunit 6A1, mitochondrial-like [K02266]
* 101274306: LOW QUALITY PROTEIN: cytochrome c oxidase subunit 6B2 [K02267]
* 101289868: cytochrome c oxidase subunit 6B1 [K02267]
* 117202988: cytochrome c oxidase subunit 6C-like [K02268]
* 117203493: cytochrome c oxidase subunit 6C [K02268]
* 101287635: cytochrome c oxidase subunit 7A2, mitochondrial [K02270]
* COX7A2L (117199478): cytochrome c oxidase subunit 7A-related protein, mitochondrial isoform X1 [K02270]
* 101275626: cytochrome c oxidase subunit 7B, mitochondrial [K02271]
* 101278311: cytochrome c oxidase subunit 7B2, mitochondrial [K02271]
* 101272241: cytochrome c oxidase subunit 7B, mitochondrial-like [K02271]
* 117197361: cytochrome c oxidase subunit 7C, mitochondrial [K02272]
* 117198668: cytochrome c oxidase subunit 7C, mitochondrial-like [K02272]
* 117201473: cytochrome c oxidase subunit 7C, mitochondrial-like [K02272]
* 117201652: cytochrome c oxidase subunit 7C, mitochondrial-like [K02272]
* 105748355: cytochrome c oxidase subunit 8C, mitochondrial [K02273]
* 117198471: cytochrome c oxidase subunit 8A, mitochondrial [K02273]
* 117200905: cytochrome c oxidase subunit 8A, mitochondrial-like [K02273]
* 117203191: cytochrome c oxidase subunit 8A, mitochondrial [K02273]
* ATP5F1A (101273443): ATP synthase subunit alpha, mitochondrial [K02132]
* ATP5F1B (101279474): ATP synthase subunit beta, mitochondrial [K02133; EC 7.1.2.2]
* 101280534: LOW QUALITY PROTEIN: ATP synthase subunit beta, mitochondrial-like [K02133; EC 7.1.2.2]
* ATP5F1C (101278268): ATP synthase subunit gamma, mitochondrial isoform X1 [K02136]
* ATP5F1D (101290442): ATP synthase subunit delta, mitochondrial [K02134]
* ATP5F1E (117197667): ATP synthase subunit epsilon, mitochondrial [K02135]
* 117198797: ATP synthase subunit epsilon, mitochondrial-like [K02135]
* ATP6 (72909397): ATP synthase F0 subunit 6 [K02126]
* ATP5PB (101286579): ATP synthase F(0) complex subunit B1, mitochondrial [K02127]
* 101287179: LOW QUALITY PROTEIN: ATP synthase F(0) complex subunit B1, mitochondrial-like [K02127]
* ATP5MC2 (101281341): ATP synthase F(0) complex subunit C2, mitochondrial [K02128]
* ATP5MC1 (101286239): ATP synthase F(0) complex subunit C1, mitochondrial isoform X1 [K02128]
* ATP5MC3 (101277818): ATP synthase F(0) complex subunit C3, mitochondrial [K02128]
* ATP5PD (101288920): ATP synthase subunit d, mitochondrial isoform X2 [K02138]
* ATP5PO (101286843): ATP synthase subunit O, mitochondrial [K02137]
* ATP5PF (101270250): ATP synthase-coupling factor 6, mitochondrial [K02131]
* ATP8 (72909421): ATP synthase F0 subunit 8 [K02125]
* VDAC1 (101289999): voltage-dependent anion-selective channel protein 1 isoform X1 [K05862]
* TOMM40L (101276658): mitochondrial import receptor subunit TOM40B isoform X1 [K11518]
* TOMM40 (101270786): mitochondrial import receptor subunit TOM40 homolog [K11518]
* MCU (101270140): calcium uniporter protein, mitochondrial isoform X3 [K20858]
* PINK1 (101287390): serine/threonine-protein kinase PINK1, mitochondrial isoform X1 [K05688; EC 2.7.11.1]
* 101275093: optineurin [K19946]
* OPTN (101275366): optineurin isoform X1 [K19946]
* SQSTM1 (101286416): sequestosome-1 [K14381]
* MAP1LC3A (101279469): microtubule-associated proteins 1A/1B light chain 3A [K10435]
* MAP1LC3B (101276622): microtubule-associated proteins 1A/1B light chain 3B [K10435]
* MAP1LC3C (101277730): microtubule-associated proteins 1A/1B light chain 3C [K10435]
* TBK1 (101290315): serine/threonine-protein kinase TBK1 [K05410; EC 2.7.11.10]
* TANK (101275571): TRAF family member-associated NF-kappa-B activator isoform X1 [K12650]
* WDR41 (101279463): WD repeat-containing protein 41 isoform X2 [K23610]
* SMCR8 (101281225): guanine nucleotide exchange protein SMCR8 [K23611]
* C9orf72 (101280918): guanine nucleotide exchange factor C9orf72 homolog isoform X1 [K23609]
* RAB8A (101274200): ras-related protein Rab-8A [K07901]
* RAB39B (101286345): ras-related protein Rab-39B [K07925]
* RAB1A (101284611): ras-related protein Rab-1A [K07874]
* MTOR (101284249): serine/threonine-protein kinase mTOR isoform X1 [K07203; EC 2.7.11.1]
* ULK1 (101281996): serine/threonine-protein kinase ULK1 isoform X1 [K21357; EC 2.7.11.1]
* ULK2 (101285840): serine/threonine-protein kinase ULK2 isoform X2 [K08269; EC 2.7.11.1]
* ATG101 (101273125): autophagy-related protein 101 [K19730]
* ATG13 (101288098): autophagy-related protein 13 isoform X4 [K08331]
* RB1CC1 (101284338): RB1-inducible coiled-coil protein 1 isoform X1 [K17589]
* AMBRA1 (101287189): activating molecule in BECN1-regulated autophagy protein 1 isoform X2 [K17985]
* BECN1 (101287436): beclin-1 isoform X3 [K08334]
* BECN2 (101278206): beclin-2 [K08334]
* PIK3R4 (101282029): phosphoinositide 3-kinase regulatory subunit 4 [K08333; EC 2.7.11.1]
* ATG14 (101273974): beclin 1-associated autophagy-related key regulator isoform X1 [K17889]
* NRBF2 (101274619): nuclear receptor-binding factor 2 isoform X1 [K21246]
* 101277227: nuclear receptor-binding factor 2-like [K21246]
* PIK3C3 (101273072): phosphatidylinositol 3-kinase catalytic subunit type 3 isoform X2 [K00914; EC 2.7.1.137]
* ATG2B (101277378): autophagy-related protein 2 homolog B isoform X2 [K17906]
* ATG2A (101281629): autophagy-related protein 2 homolog A isoform X3 [K17906]
* WIPI1 (101279066): WD repeat domain phosphoinositide-interacting protein 1 isoform X1 [K17908]
* WIPI2 (101278800): WD repeat domain phosphoinositide-interacting protein 2 isoform X3 [K17908]
* ALS2 (101278761): alsin isoform X1 [K04575]
* RAB5A (101273864): ras-related protein Rab-5A isoform X1 [K07887]
* 101275059: ras-related protein Rab-5A-like [K07887]
* RAC1 (101274018): ras-related C3 botulinum toxin substrate 1 isoform X3 [K04392]
* 101281122: charged multivesicular body protein 2b [K12192]
* CHMP2B (101272760): charged multivesicular body protein 2b [K12192]
* FIG4 (101284291): polyphosphoinositide phosphatase isoform X1 [K22913; EC 3.1.3.-]
* SPG11 (101284416): spatacsin isoform X4 [K19026]
* PPP3CC (101271019): serine/threonine-protein phosphatase 2B catalytic subunit gamma isoform isoform X7 [K04348; EC 3.1.3.16]
* PPP3CA (101278517): protein phosphatase 3 catalytic subunit alpha isoform X3 [K04348; EC 3.1.3.16]
* PPP3CB (101286888): serine/threonine-protein phosphatase 2B catalytic subunit beta isoform isoform X7 [K04348; EC 3.1.3.16]
* PPP3R2 (105748080): LOW QUALITY PROTEIN: calcineurin subunit B type 2 [K06268]
* PPP3R1 (101272877): calcineurin subunit B type 1 [K06268]
* UBQLN1 (101285249): ubiquilin-1 isoform X1 [K04523]
* UBQLN3 (101273560): ubiquilin-3 [K04523]
* UBQLN4 (101284472): ubiquilin-4 isoform X3 [K04523]
* UBQLN2 (101277544): ubiquilin-2 [K04523]
* VCP (101289076): transitional endoplasmic reticulum ATPase isoform X1 [K13525]
* DERL1 (101281053): derlin-1 isoform X2 [K11519]
* PSMA6 (101289069): proteasome subunit alpha type-6 isoform X1 [K02730; EC 3.4.25.1]
* PSMA2 (101272302): proteasome subunit alpha type-2 isoform X1 [K02726; EC 3.4.25.1]
* PSMA4 (101276738): proteasome subunit alpha type-4 isoform X1 [K02728; EC 3.4.25.1]
* PSMA8 (101271434): proteasome subunit alpha-type 8 [K02731; EC 3.4.25.1]
* PSMA7 (101289439): proteasome subunit alpha type-7 [K02731; EC 3.4.25.1]
* PSMA5 (101275300): proteasome subunit alpha type-5 isoform X1 [K02729; EC 3.4.25.1]
* PSMA1 (101271046): proteasome subunit alpha type-1 [K02725; EC 3.4.25.1]
* PSMA3 (101269411): proteasome subunit alpha type-3 [K02727; EC 3.4.25.1]
* PSMB6 (101284646): proteasome subunit beta type-6 [K02738; EC 3.4.25.1]
* PSMB7 (101271178): proteasome subunit beta type-7 [K02739; EC 3.4.25.1]
* PSMB3 (101276891): proteasome subunit beta type-3 [K02735; EC 3.4.25.1]
* PSMB2 (101280817): proteasome subunit beta type-2 [K02734; EC 3.4.25.1]
* PSMB5 (101282028): proteasome subunit beta type-5 isoform X1 [K02737; EC 3.4.25.1]
* PSMB1 (101270235): proteasome subunit beta type-1 [K02732; EC 3.4.25.1]
* PSMB4 (101279448): proteasome subunit beta type-4 [K02736; EC 3.4.25.1]
* PSMC2 (101287767): 26S proteasome regulatory subunit 7 [K03061]
* 101290377: 26S proteasome regulatory subunit 7-like [K03061]
* PSMC1 (101285119): 26S proteasome regulatory subunit 4 [K03062]
* PSMC4 (101273535): 26S proteasome regulatory subunit 6B isoform X2 [K03063]
* PSMC6 (101281278): 26S proteasome regulatory subunit 10B isoform X1 [K03064]
* PSMC3 (101274076): 26S proteasome regulatory subunit 6A isoform X1 [K03065]
* PSMC5 (101290309): 26S proteasome regulatory subunit 8 isoform X1 [K03066]
* PSMD2 (101273655): 26S proteasome non-ATPase regulatory subunit 2 [K03028]
* PSMD1 (101285485): 26S proteasome non-ATPase regulatory subunit 1 isoform X1 [K03032]
* PSMD3 (101286324): 26S proteasome non-ATPase regulatory subunit 3 isoform X2 [K03033]
* PSMD9 (101278004): 26S proteasome non-ATPase regulatory subunit 9 isoform X1 [K06693]
* PSMD12 (101284178): 26S proteasome non-ATPase regulatory subunit 12 [K03035]
* PSMD11 (101288044): 26S proteasome non-ATPase regulatory subunit 11 [K03036]
* PSMD6 (101272672): 26S proteasome non-ATPase regulatory subunit 6 isoform X1 [K03037]
* PSMD7 (101271432): 26S proteasome non-ATPase regulatory subunit 7 [K03038]
* PSMD13 (101288168): 26S proteasome non-ATPase regulatory subunit 13 [K03039]
* PSMD4 (101277171): 26S proteasome non-ATPase regulatory subunit 4 isoform X2 [K03029]
* PSMD14 (101275060): 26S proteasome non-ATPase regulatory subunit 14 isoform X1 [K03030]
* PSMD8 (101276816): 26S proteasome non-ATPase regulatory subunit 8 [K03031]
* HDAC6 (101279254): histone deacetylase 6 isoform X1 [K11407; EC 3.5.1.98]
* TARDBP (101283086): TAR DNA-binding protein 43 [K23600]
* FUS (101286694): RNA-binding protein FUS isoform X1 [K13098]
* HNRNPA3 (101281565): heterogeneous nuclear ribonucleoprotein A3 isoform X1 [K12741]
* 101288330: heterogeneous nuclear ribonucleoprotein A1-like [K12741]
* 101274438: heterogeneous nuclear ribonucleoprotein A1 [K12741]
* HNRNPA1 (101289249): heterogeneous nuclear ribonucleoprotein A1 [K12741]
* 101269526: LOW QUALITY PROTEIN: heterogeneous nuclear ribonucleoprotein A1 [K12741]
* 101271809: heterogeneous nuclear ribonucleoprotein A1-like [K12741]
* HNRNPA1L3 (101274488): LOW QUALITY PROTEIN: heterogeneous nuclear ribonucleoprotein A1-like 3 [K12741]
* 101277757: LOW QUALITY PROTEIN: heterogeneous nuclear ribonucleoprotein A1-like [K12741]
* 105748200: heterogeneous nuclear ribonucleoprotein A1-like [K12741]
* 101277422: LOW QUALITY PROTEIN: heterogeneous nuclear ribonucleoprotein A3-like [K12741]
* 101286082: heterogeneous nuclear ribonucleoprotein A3-like [K12741]
* 117201966: heterogeneous nuclear ribonucleoprotein A1-like [K12741]
* HNRNPA2B1 (101283805): heterogeneous nuclear ribonucleoproteins A2/B1 isoform X3 [K13158]
* 101270382: heterogeneous nuclear ribonucleoproteins A2/B1-like isoform X1 [K13158]
* 117202385: heterogeneous nuclear ribonucleoproteins A2/B1-like isoform X2 [K13158]
* ATXN2L (101285683): ataxin-2-like protein isoform X11 [K23625]
* ATXN2 (101288164): ataxin-2 isoform X5 [K23625]
* MATR3 (101284026): matrin-3 isoform X1 [K13213]
* 101273483: LOW QUALITY PROTEIN: matrin-3-like [K13213]
* ANG (101270637): angiogenin isoform X2 [K16631; EC 3.1.27.-]
* NCBP1 (101283834): nuclear cap-binding protein subunit 1 isoform X1 [K12882]
* ALYREF (101275531): THO complex subunit 4 [K12881]
* SRSF3 (101288810): serine/arginine-rich splicing factor 3 [K12892]
* 101285243: serine/arginine-rich splicing factor 3 [K12892]
* SRSF7 (101287781): serine/arginine-rich splicing factor 7 isoform X1 [K12896]
* 101286095: nuclear RNA export factor [K14284]
* 101287280: nuclear RNA export factor [K14284]
* NXF1 (101284211): nuclear RNA export factor 1 isoform X4 [K14284]
* 101287516: nuclear RNA export factor [K14284]
* NXT2 (101276877): NTF2-related export protein 2 isoform X2 [K14285]
* NXT1 (101285083): NTF2-related export protein 1 [K14285]
* GLE1 (101271014): mRNA export factor GLE1 [K18723]
* TPR (101290053): nucleoprotein TPR isoform X1 [K09291]
* NUP50 (101280679): nuclear pore complex protein Nup50 isoform X1 [K14295]
* NUP153 (101272265): nuclear pore complex protein Nup153 isoform X1 [K14296]
* NUP98 (101287256): nuclear pore complex protein Nup98-Nup96 isoform X1 [K14297]
* RAE1 (101283867): mRNA export factor RAE1 isoform X1 [K14298]
* SEC13 (101273873): protein SEC13 homolog isoform X1 [K14004]
* SEH1L (101279994): nucleoporin SEH1 isoform X1 [K14299]
* NUP133 (101286065): nuclear pore complex protein Nup133 [K14300]
* NUP107 (101285486): nuclear pore complex protein Nup107 isoform X2 [K14301]
* NUP37 (101271179): nucleoporin Nup37 [K14302]
* NUP160 (101276980): nuclear pore complex protein Nup160 isoform X1 [K14303]
* NUP85 (101269644): nuclear pore complex protein Nup85 isoform X1 [K14304]
* NUP43 (101282774): nucleoporin Nup43 [K14305]
* NUP62 (101289307): nuclear pore glycoprotein p62 [K14306]
* NUP62CL (101274867): nucleoporin-62 C-terminal-like protein isoform X1 [K14306]
* NUP58 (101282604): nucleoporin p58/p45 isoform X1 [K14307]
* NUP54 (101288176): nucleoporin p54 isoform X1 [K14308]
* NUP93 (101276733): nuclear pore complex protein Nup93 isoform X5 [K14309]
* NUP205 (101285860): nuclear pore complex protein Nup205 isoform X1 [K14310]
* NUP188 (101288726): nucleoporin NUP188 isoform X1 [K14311]
* NUP155 (101271735): nuclear pore complex protein Nup155 isoform X1 [K14312]
* NUP35 (101273521): nucleoporin NUP35 isoform X1 [K14313]
* NUP210L (101274979): nuclear pore membrane glycoprotein 210-like [K14314]
* NUP210 (101279952): nuclear pore membrane glycoprotein 210 isoform X1 [K14314]
* NDC1 (101276341): nucleoporin NDC1 isoform X1 [K14315]
* POM121C (101285258): nuclear envelope pore membrane protein POM 121C isoform X1 [K14316]
* 101287039: LOW QUALITY PROTEIN: POM121-like protein 2 [K14316]
* 101272190: LOW QUALITY PROTEIN: POM121-like protein 2 [K14316]
* NUP214 (101279973): nuclear pore complex protein Nup214 isoform X1 [K14317]
* NUP88 (101287875): nuclear pore complex protein Nup88 [K14318]
* RGPD4 (101272377): ranBP2-like and GRIP domain-containing protein 4 isoform X1 [K12172; EC 2.3.2.-]
* SETX (101280829): probable helicase senataxin isoform X1 [K10706; EC 5.6.2.5, 5.6.2.3]
* CHCHD10 (101274533): coiled-coil-helix-coiled-coil-helix domain-containing protein 10, mitochondrial [K22759]
* HSPA5 (101289151): endoplasmic reticulum chaperone BiP [K09490; EC 5.6.1.10]
* VAPB (101285386): vesicle-associated membrane protein-associated protein B/C isoform X1 [K10707]
* ATF6 (101284204): cyclic AMP-dependent transcription factor ATF-6 alpha isoform X1 [K09054]
* DDIT3 (101278090): DNA damage-inducible transcript 3 protein [K04452]
* ERN1 (101288419): serine/threonine-protein kinase/endoribonuclease IRE1 isoform X1 [K08852; EC 2.7.11.1, 3.1.26.-]
* XBP1 (101288279): LOW QUALITY PROTEIN: X-box-binding protein 1 [K09027]
* TRAF2 (101281303): TNF receptor-associated factor 2 [K03173; EC 2.3.2.27]
* MAP3K5 (101277232): mitogen-activated protein kinase kinase kinase 5 isoform X1 [K04426; EC 2.7.11.25]
* 101272972: caspase-12 isoform X1 [K04741; EC 3.4.22.-]
* EIF2AK3 (101282451): eukaryotic translation initiation factor 2-alpha kinase 3 [K08860; EC 2.7.11.1]
* EIF2S1 (101281288): eukaryotic translation initiation factor 2 subunit 1 [K03237]
* ATF4 (101283438): cyclic AMP-dependent transcription factor ATF-4 [K04374]
* ITPR3 (101280894): inositol 1,4,5-trisphosphate receptor type 3 isoform X1 [K04960]
* SIGMAR1 (101271687): sigma non-opioid intracellular receptor 1 isoform X1 [K20719]
* TNF (101269870): tumor necrosis factor [K03156]
* TNFRSF1A (101282502): tumor necrosis factor receptor superfamily member 1A [K03158]
* TNFRSF1B (101289721): tumor necrosis factor receptor superfamily member 1B isoform X2 [K05141]
* DAXX (101283649): death domain-associated protein 6 isoform X1 [K02308]
* MAP2K3 (101275666): dual specificity mitogen-activated protein kinase kinase 3 isoform X2 [K04432; EC 2.7.12.2]
* MAP2K6 (101280413): dual specificity mitogen-activated protein kinase kinase 6 isoform X1 [K04433; EC 2.7.12.2]
* MAPK13 (101269212): mitogen-activated protein kinase 13 isoform X7 [K04441; EC 2.7.11.24]
* MAPK14 (101269458): mitogen-activated protein kinase 14 isoform X1 [K04441; EC 2.7.11.24]
* 101287579: mitogen-activated protein kinase 12 isoform X6 [K04441; EC 2.7.11.24]
* 101287833: mitogen-activated protein kinase 11 isoform X5 [K04441; EC 2.7.11.24]
* NOS1 (101273057): nitric oxide synthase, brain [K13240; EC 1.14.13.39]
* CCS (101278921): copper chaperone for superoxide dismutase isoform X2 [K04569]
* GPX3 (101289592): glutathione peroxidase 3 [K00432; EC 1.11.1.9]
* 101286782: glutathione peroxidase 6 [K00432; EC 1.11.1.9]
* GPX7 (101280581): glutathione peroxidase 7 [K00432; EC 1.11.1.9]
* GPX2 (101277951): glutathione peroxidase 2 [K00432; EC 1.11.1.9]
* GPX1 (101273590): glutathione peroxidase 1 [K00432; EC 1.11.1.9]
* GPX8 (101284176): probable glutathione peroxidase 8 isoform X1 [K00432; EC 1.11.1.9]
* CAT (101272225): catalase [K03781; EC 1.11.1.6]
* PRPH (101288914): peripherin isoform X3 [K07607]
* NEFL (101277008): neurofilament light polypeptide [K04572]
* NEFM (101276760): neurofilament medium polypeptide [K04573]
* NEFH (101284970): neurofilament heavy polypeptide [K04574]
* PFN4 (101281814): profilin-4 isoform X1 [K05759]
* 101285162: uncharacterized protein LOC101285162 [K05759]
* PFN3 (101277487): profilin-3 [K05759]
* PFN1 (101285419): profilin-1 [K05759]
* PFN2 (101286818): profilin-2 isoform X2 [K05759]
* 101282200: profilin-1-like [K05759]
* ACTG1 (101271282): actin, cytoplasmic 2 [K05692]
* ACTB (101277826): actin, cytoplasmic 1 [K05692]
* ANXA11 (101290389): annexin A11 isoform X1 [K17095]
* ANXA7 (101287559): annexin A7 isoform X1 [K17095]
* KIF5C (101284316): kinesin heavy chain [K10396; EC 5.6.1.3]
* KIF5B (101288686): kinesin-1 heavy chain isoform X1 [K10396; EC 5.6.1.3]
* KIF5A (101279321): kinesin heavy chain isoform X1 [K10396; EC 5.6.1.3]
* KLC3 (101288570): kinesin light chain 3 isoform X1 [K10407]
* KLC2 (101277152): kinesin light chain 2 isoform X1 [K10407]
* KLC1 (101270328): kinesin light chain 1 isoform X1 [K10407]
* KLC4 (101288559): kinesin light chain 4 [K10407]
* TUBA1B (101289814): tubulin alpha-1B chain isoform X1 [K07374]
* 101289167: tubulin alpha-1C chain [K07374]
* 101283945: tubulin alpha-1D chain-like [K07374]
* TUBA4A (101284203): tubulin alpha-4A chain [K07374]
* 101290059: tubulin alpha-3 chain [K07374]
* 101269236: tubulin alpha-3 chain [K07374]
* TUBA8 (101276235): tubulin alpha-8 chain [K07374]
* TUBAL3 (101281777): tubulin alpha chain-like 3 [K07374]
* 101289567: tubulin alpha-1A chain [K07374]
* TUBB (101271582): tubulin beta chain [K07375]
* TUBB3 (101269831): tubulin beta-3 chain isoform X1 [K07375]
* TUBB6 (101277695): tubulin beta-6 chain [K07375]
* TUBB4A (101280329): tubulin beta-4A chain [K07375]
* TUBB4B (101275905): tubulin beta-4B chain [K07375]
* 101274301: tubulin beta chain-like [K07375]
* TUBB1 (101287587): tubulin beta-1 chain [K07375]
* 101289275: tubulin beta-2B chain isoform X2 [K07375]
* DCTN1 (101271784): dynactin subunit 1 isoform X8 [K04648]
* DCTN2 (101278579): dynactin subunit 2 isoform X4 [K10424]
* DCTN3 (101270886): dynactin subunit 3 isoform X1 [K10425]
* DCTN4 (101290332): dynactin subunit 4 isoform X2 [K10426]
* DCTN5 (101275996): dynactin subunit 5 [K10427]
* DCTN6 (101289178): dynactin subunit 6 [K10428]
* 101289845: dynactin subunit 6-like [K10428]
* ACTR1A (101274015): alpha-centractin isoform X1 [K16575]
* ACTR1B (101287165): beta-centractin [K16575]
* ACTR10 (101269828): actin-related protein 10 isoform X1 [K16576]
* HAP1 (101276560): huntingtin-associated protein 1 [K04647]
* DNAH11 (101282519): LOW QUALITY PROTEIN: dynein axonemal heavy chain 11 [K10408]
* DNAH5 (101273543): dynein axonemal heavy chain 5 [K10408]
* DNAH10 (101288926): dynein axonemal heavy chain 10 isoform X1 [K10408]
* DNAH9 (101271246): dynein axonemal heavy chain 9 isoform X1 [K10408]
* DNAH3 (101289887): dynein axonemal heavy chain 3 [K10408]
* DNAH6 (101287977): dynein axonemal heavy chain 6 [K10408]
* DNAH8 (101283315): dynein axonemal heavy chain 8 isoform X1 [K10408]
* DNAH17 (101285105): dynein axonemal heavy chain 17 [K10408]
* DNAH1 (101283980): dynein axonemal heavy chain 1 [K10408]
* DNAH2 (101284899): dynein axonemal heavy chain 2 [K10408]
* DNAH12 (101283317): dynein axonemal heavy chain 12 [K10408]
* DNAH7 (101274363): dynein axonemal heavy chain 7 [K10408]
* DNALI1 (101273252): axonemal dynein light intermediate polypeptide 1 [K10410]
* DNAI1 (101269561): dynein axonemal intermediate chain 1 [K10409]
* DNAI2 (101283246): LOW QUALITY PROTEIN: dynein axonemal intermediate chain 2 [K11143]
* DNAL1 (101277131): dynein axonemal light chain 1 isoform X2 [K10411]
* DNAL4 (101280857): dynein axonemal light chain 4 isoform X4 [K10412]
* SLC1A2 (101275648): excitatory amino acid transporter 2 isoform X2 [K05613]
* NOS2 (101280638): nitric oxide synthase, inducible [K13241; EC 1.14.13.39]
* GRIA1 (101289103): glutamate receptor 1 isoform X1 [K05197]
* GRIA2 (101277565): glutamate receptor 2 isoform X4 [K05198]
* GRIN1 (101278622): glutamate receptor ionotropic, NMDA 1 isoform X4 [K05208]
* GRIN2A (101270526): glutamate receptor ionotropic, NMDA 2A [K05209]
* GRIN2B (101285554): glutamate receptor ionotropic, NMDA 2B [K05210]
* GRIN2C (101286467): glutamate receptor ionotropic, NMDA 2C isoform X4 [K05211]
* GRIN2D (101270626): glutamate receptor ionotropic, NMDA 2D [K05212]
* NRG1 (101276475): pro-neuregulin-1, membrane-bound isoform isoform X2 [K05455]
* NRG2 (101274058): pro-neuregulin-2, membrane-bound isoform isoform X1 [K05456]
* NRG3 (101287317): pro-neuregulin-3, membrane-bound isoform isoform X4 [K05457]
* NRG4 (101275944): pro-neuregulin-4, membrane-bound isoform [K05458]

## Compounds on the reference map, across all species
H2O; ADP; L-Glutamate; Hydrogen peroxide; DNA; RNA; L-Arginine; Copper; Calcium cation; Nitric oxide; Superoxide; 1-Phosphatidyl-1D-myo-inositol 3-phosphate; Hydroxyl radical; Peroxynitrite

## Related pathways
* Oxidative phosphorylation; Nucleocytoplasmic transport; Proteasome; MAPK signaling pathway; ErbB signaling pathway; Calcium signaling pathway; p53 signaling pathway; Mitophagy - animal; Autophagy - animal; Protein processing in endoplasmic reticulum; Apoptosis; Glutamatergic synapse; Regulation of actin cytoskeleton
